Hormone signaling - Paracoccidioides lutzii Pb01
KEGG pathway pbl04081
Organism: Paracoccidioides lutzii Pb01 (Eukaryotes > Fungi > Ascomycetes > Eurotiomycetes)
Derived from the reference map by orthology, which does not show that the pathway is active here.
Only part of this genome's gene assignments is listed here.
Class: Environmental Information Processing > Signaling molecules and interaction

[Interactions and regulation (reference wiring, genes placed by orthology)]
3',5'-Cyclic AMP activates PAAG_00108 [PKA]/PAAG_04050 [PKA].

[Genes]
PAAG_00108: cAMP-dependent protein kinase catalytic subunit pkaC [K04345; EC 2.7.11.11]
PAAG_04050: serine\/threonine-protein kinase PRKX [K04345; EC 2.7.11.11]
PAAG_07634: small GTPase RhoA [K04513]
